Molybdopterin biosynthesis in Nitrincola iocasae

Class: Cofactor biosynthesis. Proteins placed by automatic annotation (unreviewed entries).

Member: molybdopterin synthase (EC 2.8.1.12). Genes: moaE (F5I99_06100, A0A5J6LBP1)
  2 [molybdopterin-synthase sulfur-carrier protein]-C-terminal-Gly-aminoethanethioate + cyclic pyranopterin phosphate + H2O = molybdopterin + 2 [molybdopterin-synthase sulfur-carrier protein]-C-terminal Gly-Gly + 2 H(+) [RHEA:26333]
Member: molybdopterin molybdotransferase (EC 2.10.1.1). Genes: F5I99_06090 (A0A5J6LCZ7), F5I99_06050 (A0A5J6LJD9)
  adenylyl-molybdopterin + molybdate = Mo-molybdopterin + AMP + H(+) [RHEA:35047]
Member: GTP 3',8-cyclase (EC 4.1.99.22). Genes: moaA (F5I99_06105, A0A5J6LBZ9)
  GTP + AH2 + S-adenosyl-L-methionine = (8S)-3',8-cyclo-7,8-dihydroguanosine 5'-triphosphate + 5'-deoxyadenosine + L-methionine + A + H(+) [RHEA:49576]
Member: cyclic pyranopterin monophosphate synthase (EC 4.6.1.17). Genes: moaC (F5I99_06095, A0A5J6LC44)
  (8S)-3',8-cyclo-7,8-dihydroguanosine 5'-triphosphate = cyclic pyranopterin phosphate + diphosphate [RHEA:49580]
Other members. Genes: moaB (F5I99_06045, A0A5J6LBN2)
